Pathway: Phenylalanine metabolism - Galbibacter sp. BG1
KEGG pathway gaa00360
Organism: Galbibacter sp. BG1 (Prokaryotes > Bacteria > Bacteroidota > Galbibacter)
Genes are placed on KEGG's reference pathway by orthology. The organism may not use every step.
Only part of this genome's gene assignments is listed here.
Class: Metabolism > Amino acid metabolism

Reactions
* 2-Hydroxy-6-ketononatrienedioate => 2-Hydroxy-2,4-pentadienoate. 2-Hydroxy-6-ketononatrienedioate + H2O <=> 2-Hydroxy-2,4-pentadienoate + Fumarate (R06789, EC 3.7.1.14). Catalysed by 2-hydroxy-6-oxonona-2,4-dienedioate hydrolase: HX109_09610.
* (3S)-3-Hydroxyadipyl-CoA => 3-Oxoadipyl-CoA. (3S)-3-Hydroxyadipyl-CoA + NAD+ <=> 3-Oxoadipyl-CoA + NADH + H+ (R06941, EC 1.1.1.157). Catalysed by 3-hydroxybutyryl-CoA dehydrogenase: HX109_14560.
* 2-Hydroxy-6-oxonona-2,4-diene-1,9-dioate => Succinate + 2-Hydroxy-2,4-pentadienoate. 2-Hydroxy-2,4-pentadienoate + Succinate <=> 2-Hydroxy-6-oxonona-2,4-diene-1,9-dioate + H2O (R02603, EC 3.7.1.14). Catalysed by 2-hydroxy-6-oxonona-2,4-dienedioate hydrolase: HX109_09610.
* Phenylpyruvate <=> L-Phenylalanine. L-Phenylalanine + 2-Oxoglutarate <=> Phenylpyruvate + L-Glutamate (R00694, EC 2.6.1.1, 2.6.1.9). Catalysed by aspartate aminotransferase: HX109_02580, HX109_09950; histidinol-phosphate aminotransferase: HX109_07100, hisC (HX109_14735).
* D-Phenylalanine => Phenylpyruvate. D-Phenylalanine + H2O + Quinone <=> Phenylpyruvate + Ammonia + Hydroquinone (R01374, EC 1.4.5.1). Catalysed by D-amino-acid dehydrogenase: HX109_05335.
* Phenylpyruvate => 2-Hydroxyphenylacetate. Phenylpyruvate + Oxygen <=> 2-Hydroxyphenylacetate + CO2 (R01372, EC 1.13.11.27). Catalysed by 4-hydroxyphenylpyruvate dioxygenase: hppD (HX109_07245).
* 2-Phenylacetamide => Phenylacetic acid. 2-Phenylacetamide + H2O <=> Phenylacetic acid + Ammonia (R02540, EC 3.5.1.4). Catalysed by amidase: HX109_01670.
* L-Phenylalanine => L-Tyrosine. Tetrahydrobiopterin + L-Phenylalanine + Oxygen <=> Dihydrobiopterin + L-Tyrosine + H2O (R01795, EC 1.14.16.1). Catalysed by phenylalanine-4-hydroxylase: HX109_03065.
